Carbohydrate-active enzymes of one genome, by CAZy family (locus or protein name [GenBank protein]).
Glycoside Hydrolases (GH) in 38 proteins; GlycosylTransferases (GT) in 45 proteins; Carbohydrate Esterases (CE) in 3 proteins; Carbohydrate-Binding Modules (CBM) in 4 proteins

GH1 (1): GCM10025870_15600 [BDZ54487.1]
GH3 (5): GCM10025870_02860 (fragment) [BDZ53213.1]; GCM10025870_02870 (fragment) [BDZ53214.1]; GCM10025870_01470 [BDZ53074.1]; GCM10025870_27040 (fragment) [BDZ55631.1]; GCM10025870_27030 (fragment) [BDZ55630.1]
GH4 (1): GCM10025870_15250 (GalA) [BDZ54452.1]
GH5 (1): GCM10025870_21230 [BDZ55050.1]
GH6 (1): GCM10025870_15650 [BDZ54492.1]
GH13 (4): GCM10025870_32070 [BDZ56134.1]; GCM10025870_14140 (fragment) [BDZ54341.1]; GCM10025870_32680 (fragment) [BDZ56195.1]; GCM10025870_32690 (fragment) [BDZ56196.1]
GH15 (2): GCM10025870_15090 (fragment) [BDZ54436.1]; GCM10025870_15100 (fragment) [BDZ54437.1]
GH20 (2): GCM10025870_14950 [BDZ54422.1]; GCM10025870_27190 [BDZ55646.1]
GH37 (1): GCM10025870_28370 [BDZ55764.1]
GH38 (4): GCM10025870_28460 (fragment) [BDZ55773.1]; GCM10025870_28490 (fragment) [BDZ55776.1]; GCM10025870_28480 (fragment) [BDZ55775.1]; GCM10025870_28440 (fragment) [BDZ55771.1]
GH39 (1): GCM10025870_28400 [BDZ55767.1]
GH42 (1): GCM10025870_17770 [BDZ54704.1]
GH63 (1): GCM10025870_17960 [BDZ54723.1]
GH65 (1): GCM10025870_18110 [BDZ54738.1]
GH78 (5): GCM10025870_28310 (fragment) [BDZ55758.1]; GCM10025870_28320 (fragment) [BDZ55759.1]; GCM10025870_15840 [BDZ54511.1]; GCM10025870_04340 [BDZ53361.1]; GCM10025870_02880 [BDZ53215.1]
GH141 (1): GCM10025870_26800 (fragment) [BDZ55607.1]
GHnc (3): GCM10025870_32600 [BDZ56187.1]; GCM10025870_04300 [BDZ53357.1]; GCM10025870_12200 [BDZ54147.1]
GT1 (4): GCM10025870_15450 [BDZ54472.1]; GCM10025870_33890 (fragment) [BDZ56316.1]; GCM10025870_11070 [BDZ54034.1]; GCM10025870_00180 (fragment) [BDZ52945.1]
GT2 (9): GCM10025870_09630 [BDZ53890.1]; GCM10025870_30580 [BDZ55985.1]; GCM10025870_08450 [BDZ53772.1]; GCM10025870_08130 [BDZ53740.1]; GCM10025870_16130 (fragment) [BDZ54540.1]; GCM10025870_16080 (fragment) [BDZ54535.1]; GCM10025870_19670 [BDZ54894.1]; GCM10025870_08360 [BDZ53763.1]; GCM10025870_07990 [BDZ53726.1]
GT4 (13): GCM10025870_19640 [BDZ54891.1]; GCM10025870_08390 (fragment) [BDZ53766.1]; GCM10025870_08470 [BDZ53774.1]; GCM10025870_19710 [BDZ54898.1]; GCM10025870_19860 [BDZ54913.1]; GCM10025870_01680 [BDZ53095.1]; GCM10025870_19730 (fragment) [BDZ54900.1]; GCM10025870_03020 [BDZ53229.1]; GCM10025870_19810 (fragment) [BDZ54908.1]; GCM10025870_01630 [BDZ53090.1]; GCM10025870_05530 [BDZ53480.1]; GCM10025870_08260 [BDZ53753.1]; GCM10025870_19800 (fragment) [BDZ54907.1]
GT4+GT2+GT4 (1): GCM10025870_19830 (fragment) [BDZ54910.1]
GT20 (1): GCM10025870_31200 [BDZ56047.1]
GT28 (2): GCM10025870_03840 (fragment) [BDZ53311.1]; GCM10025870_03830 (fragment) [BDZ53310.1]
GT39 (1): GCM10025870_28880 (fragment) [BDZ55815.1]
GT51 (2): GCM10025870_31640 (fragment) [BDZ56091.1]; GCM10025870_09580 [BDZ53885.1]
GT119 (1): GCM10025870_03850 [BDZ53312.1]
GTnc (10): GCM10025870_33910 (fragment) [BDZ56318.1]; GCM10025870_15470 (fragment) [BDZ54474.1]; GCM10025870_08230 (fragment) [BDZ53750.1]; GCM10025870_08400 (fragment) [BDZ53767.1]; GCM10025870_30600 [BDZ55987.1]; GCM10025870_08430 (fragment) [BDZ53770.1]; GCM10025870_19790 [BDZ54906.1]; GCM10025870_08160 [BDZ53743.1]; GCM10025870_00190 (fragment) [BDZ52946.1]; GCM10025870_07920 [BDZ53719.1]
CE7 (2): GCM10025870_17560 (fragment) [BDZ54683.1]; GCM10025870_17550 (fragment) [BDZ54682.1]
CE9 (1): GCM10025870_27180 (NagA) [BDZ55645.1]
CBM48+GH13 (2): GCM10025870_32730 (fragment) [BDZ56200.1]; GCM10025870_32670 (GlgB) [BDZ56194.1]
CBM50 (1): GCM10025870_04950 [BDZ53422.1]
CBM50+CBM50+GH184 (1): GCM10025870_03970 [BDZ53324.1]

This is Agromyces marinus NBRC 109019.